Membrane Lipid Metabolism in Silicibacter lacuscaerulensis ITI 1157
Subsystem of EMBL GEMs Silicibacter lacuscaerulensis ITI 1157, a genome-scale metabolic model of Silicibacter lacuscaerulensis ITI 1157. It holds 56 reactions and 32 genes.
The model file names no subsystems; reactions are grouped by the subsystem or pathway that their identifiers have in BiGG, VMH, KEGG or MetaCyc, so a group may be only a fragment of its pathway.

reaction | equation | compartment | EC | gene rule | PMID
Acetyl-CoA acyltransferase (hexadecanoyl-CoA), (r) | 3-Oxooctadecanoyl-CoA + Coenzyme A <=> Acetyl-CoA + Palmitoyl-CoA (n-C16:0CoA) | cytosol | - | WP_005981894.1 | -
Acetyl-CoA C-acetyltransferase | 2 Acetyl-CoA <=> Acetoacetyl-CoA + Coenzyme A | cytosol | 2.3.1.9 | WP_005978204.1 or WP_005978243.1 or WP_005979020.1 or WP_005981894.1 | -
3-hydroxyacyl-CoA dehydrogenase (acetoacetyl-CoA) | Acetoacetyl-CoA + H+ + Nicotinamide adenine dinucleotide - reduced <=> (S)-3-Hydroxybutanoyl-CoA + Nicotinamide adenine dinucleotide | cytosol | 1.1.1.35 | WP_005981396.1 or WP_005982732.1 | -
3-hydroxyacyl-CoA dehydratase (3-hydroxybutanoyl-CoA) | (S)-3-Hydroxybutanoyl-CoA <=> Crotonoyl-CoA + H2O | cytosol | 4.2.1.55 | WP_005977704.1 or WP_005978206.1 or WP_005983004.1 | -
Acyl-CoA dehydrogenase (butanoyl-CoA) | Butanoyl-CoA + Flavin adenine dinucleotide oxidized <=> Crotonoyl-CoA + Flavin adenine dinucleotide reduced | cytosol | 1.3.99.3 | WP_005978199.1 or WP_005978202.1 or WP_005983439.1 or WP_040634342.1 | -
3-hydroxyacyl-CoA dehydrogenase (acetoacetyl-CoA) | (S)-3-Hydroxybutanoyl-CoA + Nicotinamide adenine dinucleotide => Acetoacetyl-CoA + H+ + Nicotinamide adenine dinucleotide - reduced | cytosol | 1.1.1.35 | WP_005978206.1 or WP_005982675.1 | -
3-ketoacyl-CoA thiolase | Acetoacetyl-CoA + Coenzyme A => 2 Acetyl-CoA | cytosol | 2.3.1.9 | WP_005980498.1 | -
Acetyl-CoA C-acyltransferase (butanoyl-CoA) (r) | Acetyl-CoA + Butanoyl-CoA <=> 3-Oxohexanoyl-CoA + Coenzyme A | cytosol | 2.3.1.9 | WP_005981894.1 | -
3-hydroxyacyl-CoA dehydrogenase (3-oxohexanoyl-CoA) | 3-Oxohexanoyl-CoA + H+ + Nicotinamide adenine dinucleotide - reduced <=> (S)-3-Hydroxyhexanoyl-CoA + Nicotinamide adenine dinucleotide | cytosol | 1.1.1.35 | WP_005981396.1 or WP_005982732.1 | -
3-hydroxyacyl-CoA dehydratase (3-hydroxyhexanoyl-CoA) | (S)-3-Hydroxyhexanoyl-CoA <=> H2O + Trans-Hex-2-enoyl-CoA | cytosol | 4.2.1.74 | WP_005977704.1 or WP_005980442.1 or WP_005983004.1 | -
Acyl-CoA dehydrogenase (hexanoyl-CoA) | Flavin adenine dinucleotide oxidized + Hexanoyl-CoA (n-C6:0CoA) <=> Flavin adenine dinucleotide reduced + Trans-Hex-2-enoyl-CoA | cytosol | 1.3.99.3 | WP_005978199.1 or WP_005978202.1 or WP_005983439.1 or WP_040634342.1 | -
3-hydroxyacyl-CoA dehydrogenase (3-oxohexanoyl-CoA) | (S)-3-Hydroxyhexanoyl-CoA + Nicotinamide adenine dinucleotide => 3-Oxohexanoyl-CoA + H+ + Nicotinamide adenine dinucleotide - reduced | cytosol | 1.1.1.35 | WP_005982675.1 | -
Acetyl-CoA C-acyltransferase (hexanoyl-CoA) (r) | Acetyl-CoA + Hexanoyl-CoA (n-C6:0CoA) <=> 3-Oxooctanoyl-CoA + Coenzyme A | cytosol | 2.3.1.9 | WP_005981894.1 | -
3-hydroxyacyl-CoA dehydrogenase (3-oxooctanoyl-CoA) | 3-Oxooctanoyl-CoA + H+ + Nicotinamide adenine dinucleotide - reduced <=> (S)-3-Hydroxyoctanoyl-CoA + Nicotinamide adenine dinucleotide | cytosol | 1.1.1.35 | WP_005981396.1 or WP_005982732.1 | -
3-hydroxyacyl-CoA dehydratase (3-hydroxyoctanoyl-CoA) | (S)-3-Hydroxyoctanoyl-CoA <=> H2O + Trans-Oct-2-enoyl-CoA | cytosol | 4.2.1.74 | WP_005977704.1 or WP_005980442.1 or WP_005983004.1 | -
Acyl-CoA dehydrogenase (octanoyl-CoA) | Flavin adenine dinucleotide oxidized + Octanoyl-CoA (n-C8:0CoA) <=> Flavin adenine dinucleotide reduced + Trans-Oct-2-enoyl-CoA | cytosol | 1.3.99.3 | WP_005978199.1 or WP_005978202.1 or WP_005983439.1 or WP_040634342.1 | -
3-hydroxyacyl-CoA dehydrogenase (3-oxooctanoyl-CoA) | (S)-3-Hydroxyoctanoyl-CoA + Nicotinamide adenine dinucleotide => 3-Oxooctanoyl-CoA + H+ + Nicotinamide adenine dinucleotide - reduced | cytosol | 1.1.1.35 | WP_005982675.1 | -
Acetyl-CoA C-acyltransferase (octanoyl-CoA) (r) | Acetyl-CoA + Octanoyl-CoA (n-C8:0CoA) <=> 3-Oxodecanoyl-CoA + Coenzyme A | cytosol | 2.3.1.9 | WP_005981894.1 | -
3-hydroxyacyl-CoA dehydrogenase (3-oxodecanoyl-CoA) | 3-Oxodecanoyl-CoA + H+ + Nicotinamide adenine dinucleotide - reduced <=> (S)-3-Hydroxydecanoyl-CoA + Nicotinamide adenine dinucleotide | cytosol | 1.1.1.35 | WP_005981396.1 or WP_005982732.1 | -
3-hydroxyacyl-CoA dehydratase (3-hydroxydecanoyl-CoA) | (S)-3-Hydroxydecanoyl-CoA <=> Trans-Dec-2-enoyl-CoA + H2O | cytosol | 4.2.1.74 | WP_005977704.1 or WP_005980442.1 or WP_005983004.1 | -
Acyl-CoA dehydrogenase (decanoyl-CoA) | Decanoyl-CoA (n-C10:0CoA) + Flavin adenine dinucleotide oxidized <=> Trans-Dec-2-enoyl-CoA + Flavin adenine dinucleotide reduced | cytosol | 1.3.99.3 | WP_005978199.1 or WP_005978202.1 or WP_005983439.1 or WP_040634342.1 | -
3-hydroxyacyl-CoA dehydrogenase (3-oxodecanoyl-CoA) | (S)-3-Hydroxydecanoyl-CoA + Nicotinamide adenine dinucleotide => 3-Oxodecanoyl-CoA + H+ + Nicotinamide adenine dinucleotide - reduced | cytosol | 1.1.1.35 | WP_005982675.1 | -
Acetyl-CoA C-acyltransferase (dodecanoyl-CoA) (r) | Acetyl-CoA + Dodecanoyl-CoA (n-C12:0CoA) <=> 3-Oxotetradecanoyl-CoA + Coenzyme A | cytosol | 2.3.1.9 | WP_005981894.1 | -
3-hydroxyacyl-CoA dehydrogenase (3-oxotetradecanoyl-CoA) | 3-Oxotetradecanoyl-CoA + H+ + Nicotinamide adenine dinucleotide - reduced <=> (S)-3-Hydroxytetradecanoyl-CoA + Nicotinamide adenine dinucleotide | cytosol | 1.1.1.35 | WP_005981396.1 or WP_005982732.1 | -
3-hydroxyacyl-CoA dehydratase (3-hydroxytetradecanoyl-CoA) | (S)-3-Hydroxytetradecanoyl-CoA <=> H2O + Trans-Tetradec-2-enoyl-CoA | cytosol | 4.2.1.74 | WP_005977704.1 or WP_005980442.1 or WP_005983004.1 | -
Acyl-CoA dehydrogenase (tetradecanoyl-CoA) | Flavin adenine dinucleotide oxidized + Tetradecanoyl-CoA (n-C14:0CoA) <=> Flavin adenine dinucleotide reduced + Trans-Tetradec-2-enoyl-CoA | cytosol | 1.3.99.3 | WP_005978199.1 or WP_005978202.1 or WP_005983439.1 or WP_040634342.1 | -
3-cis-2-trans-enoyl-CoA isomerase | Tetradecenoyl-CoA (n-C14:1CoA) <=> Trans-Tetradec-2-enoyl-CoA | cytosol | 5.3.3.8 | WP_005977704.1 or WP_005983004.1 | -
3-hydroxyacyl-CoA dehydrogenase (3-oxotetradecanoyl-CoA) | (S)-3-Hydroxytetradecanoyl-CoA + Nicotinamide adenine dinucleotide => 3-Oxotetradecanoyl-CoA + H+ + Nicotinamide adenine dinucleotide - reduced | cytosol | 1.1.1.35 | WP_005982675.1 | -
Acetyl-CoA C-acyltransferase (tetradecanoyl-CoA) (r) | Acetyl-CoA + Tetradecanoyl-CoA (n-C14:0CoA) <=> 3-Oxohexadecanoyl-CoA + Coenzyme A | cytosol | 2.3.1.9 | WP_005981894.1 | -
3-hydroxyacyl-CoA dehydrogenase (3-oxohexadecanoyl-CoA) | 3-Oxohexadecanoyl-CoA + H+ + Nicotinamide adenine dinucleotide - reduced <=> (S)-3-Hydroxyhexadecanoyl-CoA + Nicotinamide adenine dinucleotide | cytosol | 1.1.1.35 | WP_005981396.1 or WP_005982732.1 | -
3-hydroxyacyl-CoA dehydratase (3-hydroxyhexadecanoyl-CoA) | (S)-3-Hydroxyhexadecanoyl-CoA <=> H2O + Trans-Hexadec-2-enoyl-CoA | cytosol | 4.2.1.74 | WP_005977704.1 or WP_005980442.1 or WP_005983004.1 | -
Acyl-CoA dehydrogenase (hexadecanoyl-CoA) | Flavin adenine dinucleotide oxidized + Palmitoyl-CoA (n-C16:0CoA) <=> Flavin adenine dinucleotide reduced + Trans-Hexadec-2-enoyl-CoA | cytosol | 1.3.99.3 | WP_005978199.1 or WP_005978202.1 or WP_005983439.1 or WP_040634342.1 | -
3-cis-2-trans-enoyl-CoA isomerase | Hexadecenoyl-CoA (n-C16:1CoA) <=> Trans-Hexadec-2-enoyl-CoA | cytosol | 5.3.3.8 | WP_005977704.1 or WP_005983004.1 | -
3-hydroxyacyl-CoA dehydrogenase (3-oxohexadecanoyl-CoA) | (S)-3-Hydroxyhexadecanoyl-CoA + Nicotinamide adenine dinucleotide => 3-Oxohexadecanoyl-CoA + H+ + Nicotinamide adenine dinucleotide - reduced | cytosol | 1.1.1.35 | WP_005982675.1 | -
Acetyl-CoA carboxylase | Acetyl-CoA + ATP + Bicarbonate => ADP + H+ + Malonyl-CoA + Phosphate | cytosol | 6.4.1.2 | WP_005976967.1 and WP_005981120.1 and WP_005981796.1 and WP_005981798.1 | -
Malonyl-CoA-ACP transacylase | Acyl carrier protein + Malonyl-CoA <=> Coenzyme A + Malonyl-[acyl-carrier protein] | cytosol | 2.3.1.86 | WP_005978491.1 or WP_040634712.1 | -
Fatty acid biosynthesis (n-C12:0) | Acetoacetyl-ACP + 14 H+ + 4 Malonyl-[acyl-carrier protein] + 10 Nicotinamide adenine dinucleotide phosphate - reduced => 4 Acyl carrier protein + 4 CO2 + Dodecanoyl-ACP (n-C12:0ACP) + 5 H2O + 10 Nicotinamide adenine dinucleotide phosphate | cytosol | - | (WP_005978076.1 and WP_005978079.1 and WP_005982451.1 and WP_005982961.1) or (WP_005978076.1 and WP_005982451.1 and WP_005982469.1 and WP_005982961.1) or (WP_005978079.1 and WP_005982451.1 and WP_005982961.1 and WP_005983290.1) or (WP_005982451.1 and WP_005982469.1 and WP_005982961.1 and WP_005983290.1) | -
Acetyl-CoA ACP transacylase | Acyl carrier protein + Acetyl-CoA <=> Acetyl-ACP + Coenzyme A | cytosol | 2.3.1.86 | WP_005978079.1 or WP_005981595.1 or WP_005982469.1 or WP_005982658.1 or (WP_005982462.1 and WP_005982658.1) | -
Beta-ketoacyl-ACP synthase | Acetyl-ACP + H+ + Malonyl-[acyl-carrier protein] => Acyl carrier protein + Acetoacetyl-ACP + CO2 | cytosol | 2.3.1.86 | WP_005978079.1 or WP_005981595.1 or WP_005982469.1 or WP_005982658.1 or WP_005983141.1 | -
Fatty acid biosynthesis (n-C14:0) | Acetoacetyl-ACP + 17 H+ + 5 Malonyl-[acyl-carrier protein] + 12 Nicotinamide adenine dinucleotide phosphate - reduced => 5 Acyl carrier protein + 5 CO2 + 6 H2O + Myristoyl-ACP (n-C14:0ACP) + 12 Nicotinamide adenine dinucleotide phosphate | cytosol | - | (WP_005978076.1 and WP_005978079.1 and WP_005982451.1 and WP_005982961.1) or (WP_005978076.1 and WP_005982451.1 and WP_005982469.1 and WP_005982961.1) or (WP_005978079.1 and WP_005982451.1 and WP_005982961.1 and WP_005983290.1) or (WP_005982451.1 and WP_005982469.1 and WP_005982961.1 and WP_005983290.1) | -
Fatty acid biosynthesis (n-C14:1) | Acetoacetyl-ACP + 16 H+ + 5 Malonyl-[acyl-carrier protein] + 11 Nicotinamide adenine dinucleotide phosphate - reduced => 5 Acyl carrier protein + 5 CO2 + 6 H2O + 11 Nicotinamide adenine dinucleotide phosphate + Cis-tetradec-7-enoyl-[acyl-carrier protein] (n-C14:1) | cytosol | - | WP_005978076.1 and WP_005978079.1 and WP_005982451.1 and WP_005982961.1 and WP_005983290.1 | -
Fatty acid biosynthesis (n-C16:0) | Acetoacetyl-ACP + 20 H+ + 6 Malonyl-[acyl-carrier protein] + 14 Nicotinamide adenine dinucleotide phosphate - reduced => 6 Acyl carrier protein + 6 CO2 + 7 H2O + 14 Nicotinamide adenine dinucleotide phosphate + Palmitoyl-ACP (n-C16:0ACP) | cytosol | - | (WP_005978076.1 and WP_005978079.1 and WP_005982451.1 and WP_005982961.1) or (WP_005978076.1 and WP_005982451.1 and WP_005982469.1 and WP_005982961.1) or (WP_005978079.1 and WP_005982451.1 and WP_005982961.1 and WP_005983290.1) or (WP_005982451.1 and WP_005982469.1 and WP_005982961.1 and WP_005983290.1) | -
Fatty acid biosynthesis (n-C16:1) | Acetoacetyl-ACP + 19 H+ + 6 Malonyl-[acyl-carrier protein] + 13 Nicotinamide adenine dinucleotide phosphate - reduced => 6 Acyl carrier protein + 6 CO2 + 7 H2O + Cis-hexadec-9-enoyl-[acyl-carrier protein] (n-C16:1) + 13 Nicotinamide adenine dinucleotide phosphate | cytosol | - | WP_005978076.1 and WP_005978079.1 and WP_005982451.1 and WP_005982961.1 and WP_005983290.1 | -
Fatty acid biosynthesis (n-C18:1) | Acetoacetyl-ACP + 22 H+ + 7 Malonyl-[acyl-carrier protein] + 15 Nicotinamide adenine dinucleotide phosphate - reduced => 7 Acyl carrier protein + 7 CO2 + 8 H2O + 15 Nicotinamide adenine dinucleotide phosphate + Cis-octadec-11-enoyl-[acyl-carrier protein] (n-C18:1) | cytosol | - | WP_005978076.1 and WP_005978079.1 and WP_005982451.1 and WP_005982469.1 and WP_005982961.1 and WP_005983290.1 | -
3-hydroxy-myristoyl-ACP synthesis | Dodecanoyl-ACP (n-C12:0ACP) + 2 H+ + Malonyl-[acyl-carrier protein] + Nicotinamide adenine dinucleotide phosphate - reduced => (R)-3-Hydroxytetradecanoyl-[acyl-carrier protein] + Acyl carrier protein + CO2 + Nicotinamide adenine dinucleotide phosphate | cytosol | - | (WP_005978079.1 and WP_005982451.1) or (WP_005982451.1 and WP_005982469.1) | -
Beta-ketoacyl-ACP synthase (2) | Acetyl-CoA + H+ + Malonyl-[acyl-carrier protein] => Acetoacetyl-ACP + CO2 + Coenzyme A | cytosol | 2.3.1.180 | WP_005981595.1 or WP_005982469.1 or WP_005982658.1 | -
Malonyl-ACP decarboxylase | H+ + Malonyl-[acyl-carrier protein] => Acetyl-ACP + CO2 | cytosol | 4.1.1.87 | WP_005978079.1 or WP_005981595.1 or WP_005982469.1 or WP_005982658.1 or WP_005983141.1 | -
Acyl-CoA dehydrogenase (dodecanoyl-CoA) | Dodecanoyl-CoA (n-C12:0CoA) + Flavin adenine dinucleotide oxidized => Trans-Dodec-2-enoyl-CoA + Flavin adenine dinucleotide reduced | cytosol | 1.3.99.3 | WP_005978199.1 or WP_005978202.1 or WP_005983439.1 or WP_040634342.1 | -
3-hydroxyacyl-CoA dehydratase (3-hydroxydodecanoyl-CoA) | (S)-3-Hydroxydodecanoyl-CoA <=> Trans-Dodec-2-enoyl-CoA + H2O | cytosol | 4.2.1.74 | WP_005977704.1 or WP_005983004.1 | -
Acyl-CoA dehydrogenase (octadecanoyl-CoA) | Flavin adenine dinucleotide oxidized + Stearoyl-CoA (n-C18:0CoA) <=> Flavin adenine dinucleotide reduced + Trans-Octadec-2-enoyl-CoA | cytosol | - | WP_005978199.1 or WP_005978202.1 or WP_005983439.1 or WP_040634342.1 | -
3-cis-2-trans-enoyl-CoA isomerase | Octadecenoyl-CoA (n-C18:1CoA) <=> Trans-Octadec-2-enoyl-CoA | cytosol | 5.3.3.8 | WP_005977704.1 or WP_005983004.1 | -
3-hydroxyacyl-CoA dehydratase (3-hydroxyoctadecanoyl-CoA) | (S)-3-Hydroxyoctadecanoyl-CoA <=> H2O + Trans-Octadec-2-enoyl-CoA | cytosol | 4.2.1.134 | WP_005977704.1 or WP_005983004.1 | -
3-hydroxyacyl-CoA dehydrogenase (3-oxooctadecanoyl-CoA), peroxisomal | 3-Oxooctadecanoyl-CoA + H+ + Nicotinamide adenine dinucleotide - reduced <=> (S)-3-Hydroxyoctadecanoyl-CoA + Nicotinamide adenine dinucleotide | cytosol | 1.1.1.35 | WP_005981396.1 or WP_005982732.1 | -
Acetyl-CoA C-acyltransferase (decanoyl-CoA) (r) | 3-Oxododecanoyl-CoA + Coenzyme A => Acetyl-CoA + Decanoyl-CoA (n-C10:0CoA) | cytosol | 2.3.1.9 | WP_005981894.1 | -
3-hydroxyacyl-CoA dehydrogenase (3-oxododecanoyl-CoA) | 3-Oxododecanoyl-CoA + H+ + Nicotinamide adenine dinucleotide - reduced <=> (S)-3-Hydroxydodecanoyl-CoA + Nicotinamide adenine dinucleotide | cytosol | 1.1.1.35 | WP_005981396.1 or WP_005982732.1 | -
3-hydroxyacyl-CoA dehydrogenase (3-oxododecanoyl-CoA) | (S)-3-Hydroxydodecanoyl-CoA + Nicotinamide adenine dinucleotide => 3-Oxododecanoyl-CoA + H+ + Nicotinamide adenine dinucleotide - reduced | cytosol | 1.1.1.35 | WP_005982675.1 | -